# Starch and sucrose metabolism - Burkholderia sola
KEGG pathway bsoa00500
Organism: Burkholderia sola (Prokaryotes > Bacteria > Betaproteobacteria > Burkholderia)
The steps and any description are KEGG's general ones. This genome's genes are matched to them by orthology.
Only part of this genome's gene assignments is listed here.
Class: Metabolism > Carbohydrate metabolism

Reactions
  Starch => D-Glucose 1-phosphate. Starch + Orthophosphate <=> Amylose + D-Glucose 1-phosphate (R02111, EC 2.4.1.1). Catalysed by 4-alpha-glucanotransferase: malQ (ACVQKU_32675).
  Maltose => D-Glucose + Amylose. Amylose + n D-Glucose <=> n Maltose (R05196, EC 2.4.1.25). Catalysed by 4-alpha-glucanotransferase: malQ.
